Pathway: D-Amino acid metabolism - Martelella endophytica
KEGG pathway mey00470
Organism: Martelella endophytica (Prokaryotes > Bacteria > Alphaproteobacteria > Martelella)
Projected from a reference pathway through KEGG orthologs, so not all of it need apply to this organism.
Class: Metabolism > Metabolism of other amino acids

[Hydroxyproline degradation, trans-4-hydroxy-L-proline => 2-oxoglutarate (module M00948, partly present)]
(1) Hydroxyproline <=> cis-4-Hydroxy-D-proline (R03296, EC 5.1.1.8). Catalysed by 4-hydroxyproline epimerase: TM49_22125.
(2) cis-4-Hydroxy-D-proline => 1-Pyrroline-4-hydroxy-2-carboxylate. Reaction R11428. No gene is listed for this step.
(3) 1-Pyrroline-4-hydroxy-2-carboxylate => 2,5-Dioxopentanoate. 1-Pyrroline-4-hydroxy-2-carboxylate + H2O <=> 2,5-Dioxopentanoate + Ammonia (R02280, EC 3.5.4.22). Catalysed by 1-pyrroline-4-hydroxy-2-carboxylate deaminase: TM49_07675, TM49_22130.
(4) 2,5-Dioxopentanoate => 2-Oxoglutarate. 2,5-Dioxopentanoate + NADP+ + H2O <=> 2-Oxoglutarate + NADPH + H+ (R00264, EC 1.2.1.26). Catalysed by 2,5-dioxopentanoate dehydrogenase: TM49_09155.

[Further reactions]
D-Ornithine <=> 5-Amino-2-oxopentanoic acid. D-Ornithine + 2-Oxo acid <=> 5-Amino-2-oxopentanoic acid + D-Amino acid (R02459, EC 2.6.1.21). Catalysed by D-alanine transaminase: TM49_06075.
D-Arginine <=> 5-Guanidino-2-oxopentanoate. D-Arginine + 2-Oxo acid <=> 5-Guanidino-2-oxopentanoate + D-Amino acid (R02924, EC 2.6.1.21). Catalysed by D-alanine transaminase: TM49_06075.
L-Alanine <=> D-Alanine (R00401, EC 5.1.1.1). Catalysed by alanine racemase: TM49_14580.
D-Alanine <=> Pyruvate. D-Alanine + 2-Oxoglutarate <=> Pyruvate + D-Glutamate (R01148, EC 2.6.1.21). Catalysed by D-alanine transaminase: TM49_06075.
D-Alanine => D-Alanyl-D-alanine. ATP + 2 D-Alanine <=> ADP + Orthophosphate + D-Alanyl-D-alanine (R01150, EC 6.3.2.4). Catalysed by D-alanine-D-alanine ligase: TM49_18240.
D-Alanine <=> Pyruvate. D-Amino acid + Pyruvate <=> 2-Oxo acid + D-Alanine (R01344, EC 2.6.1.21). Catalysed by D-alanine transaminase: TM49_06075.
L-Aspartate <=> D-Aspartate (R00491, EC 5.1.1.13). Catalysed by aspartate racemase: TM49_08050.
D-Glutamine => D-Glutamate. D-Glutamine + H2O <=> D-Glutamate + Ammonia (R01579, EC 3.5.1.2). Catalysed by glutaminase: TM49_13330; phosphoribosylformylglycinamidine synthase subunit PurQ / glutaminase: TM49_16695.
D-Glutamate => UDP-N-acetylmuramoyl-L-alanyl-D-glutamate. ATP + UDP-N-acetylmuramoyl-L-alanine + D-Glutamate <=> ADP + Orthophosphate + UDP-N-acetylmuramoyl-L-alanyl-D-glutamate (R02783, EC 6.3.2.9). Catalysed by UDP-N-acetylmuramoylalanine--D-glutamate ligase: murD (TM49_18260).
D-Glutamate => N-Acetyl-D-glutamate. D-Glutamate + Acetyl-CoA <=> N-Acetyl-D-glutamate + CoA (R13096, EC 2.3.1.-). Catalysed by D-glutamate N-acetyltransferase: TM49_05675.
N-Acetyl-D-glutamate <=> N-Acetyl-L-glutamate (R13097, EC 5.1.1.25). Catalysed by L-Ala-D/L-Glu epimerase / N-acetyl-D-glutamate racemase: TM49_05680.
L-Glutamate <=> D-Glutamate (R00260, EC 5.1.1.3). Catalysed by glutamate racemase: TM49_15005.
D-Phenylalanine <=> Phenylpyruvate. D-Phenylalanine + 2-Oxoglutarate <=> Phenylpyruvate + D-Glutamate (R01582, EC 2.6.1.21). Catalysed by D-alanine transaminase: TM49_06075.
LL-2,6-Diaminoheptanedioate <=> meso-2,6-Diaminoheptanedioate (R02735, EC 5.1.1.7). Catalysed by diaminopimelate epimerase: TM49_08890.
meso-2,6-Diaminoheptanedioate => L-Lysine. meso-2,6-Diaminoheptanedioate <=> L-Lysine + CO2 (R00451, EC 4.1.1.20). Catalysed by diaminopimelate decarboxylase: TM49_20425.
D-Lysine => 6-Amino-2-oxohexanoate. D-Lysine + 2-Oxo acid <=> 6-Amino-2-oxohexanoate + D-Amino acid (R02851, EC 2.6.1.21). Catalysed by D-alanine transaminase: TM49_06075.
